Organism: Polynucleobacter brandtiae. Proteins placed by automatic annotation (unreviewed entries).

Sub-pathway: UDP-N-acetyl-alpha-D-glucosamine from N-acetyl-alpha-D-glucosamine 1-phosphate
Step 1 of 1: UDP-N-acetylglucosamine diphosphorylase (EC 2.7.7.23); glucosamine-1-phosphate N-acetyltransferase (EC 2.3.1.157). Genes: glmU (B0G85_1555, A0A2M8VQK6)
  N-acetyl-alpha-D-glucosamine 1-phosphate + UTP + H(+) = UDP-N-acetyl-alpha-D-glucosamine + diphosphate [RHEA:13509]
  alpha-D-glucosamine 1-phosphate + acetyl-CoA = N-acetyl-alpha-D-glucosamine 1-phosphate + CoA + H(+) [RHEA:13725]

Pathway: UDP-N-acetyl-alpha-D-glucosamine biosynthesis (nucleotide-sugar biosynthesis) in Polynucleobacter brandtiae.
